D-Amino acid metabolism - Serratia nematodiphila
KEGG pathway snem00470
Organism: Serratia nematodiphila (Prokaryotes > Bacteria > Enterobacteria > Serratia)
Derived from the reference map by orthology, which does not show that the pathway is active here.
Class: Metabolism > Metabolism of other amino acids

[Hydroxyproline degradation, trans-4-hydroxy-L-proline => 2-oxoglutarate (module M00948, complete in this genome)]
1. Hydroxyproline <=> cis-4-Hydroxy-D-proline (R03296, EC 5.1.1.8). Catalysed by 4-hydroxyproline epimerase: NLX84_09040.
2. cis-4-Hydroxy-D-proline => 1-Pyrroline-4-hydroxy-2-carboxylate. cis-4-Hydroxy-D-proline + Acceptor <=> 1-Pyrroline-4-hydroxy-2-carboxylate + Reduced acceptor (R11428, EC 1.5.99.-). Catalysed by D-hydroxyproline dehydrogenase subunit beta: NLX84_09045; D-hydroxyproline dehydrogenase subunit alpha: NLX84_09055; D-hydroxyproline dehydrogenase subunit gamma: NLX84_09050.
3. 1-Pyrroline-4-hydroxy-2-carboxylate => 2,5-Dioxopentanoate. 1-Pyrroline-4-hydroxy-2-carboxylate + H2O <=> 2,5-Dioxopentanoate + Ammonia (R02280, EC 3.5.4.22). Catalysed by 1-pyrroline-4-hydroxy-2-carboxylate deaminase: NLX84_09025.
4. 2,5-Dioxopentanoate => 2-Oxoglutarate. 2,5-Dioxopentanoate + NADP+ + H2O <=> 2-Oxoglutarate + NADPH + H+ (R00264, EC 1.2.1.26). Catalysed by 2,5-dioxopentanoate dehydrogenase: NLX84_09020.

[Staphylopine biosynthesis, L-histidine => staphylopine (module M00949, partly present)]
1. L-Histidine <=> D-Histidine. Reaction R12313. No gene is listed for this step.
2. D-Histidine => (2S)-2-Amino-4-{[(1R)-1-carboxy-2-(1H-imidazol-4-yl)ethyl]amino}butanoate. S-Adenosyl-L-methionine + D-Histidine <=> (2S)-2-Amino-4-{[(1R)-1-carboxy-2-(1H-imidazol-4-yl)ethyl]amino}butanoate + 5'-Methylthioadenosine (R12341, EC 2.5.1.152). Catalysed by histidine 2-aminobutanoyltransferase: NLX84_10755.
3. (2S)-2-Amino-4-{[(1R)-1-carboxy-2-(1H-imidazol-4-yl)ethyl]amino}butanoate => Staphylopine. Staphylopine + NADP+ + H2O <=> (2S)-2-Amino-4-{[(1R)-1-carboxy-2-(1H-imidazol-4-yl)ethyl]amino}butanoate + Pyruvate + NADPH + H+ (R12237, EC 1.5.1.52). Catalysed by staphylopine/pseudopaline/yersinopine dehydrogenase: NLX84_10750.

[Further reactions]
L-Arginine <=> D-Arginine (R00567, EC 5.1.1.10). Catalysed by amino-acid racemase: NLX84_17725.
L-Alanine <=> D-Alanine (R00401, EC 5.1.1.1). Catalysed by alanine racemase: dadX (NLX84_13880), alr (NLX84_22615).
D-Alanine => D-Alanyl-D-alanine. ATP + 2 D-Alanine <=> ADP + Orthophosphate + D-Alanyl-D-alanine (R01150, EC 6.3.2.4). Catalysed by D-alanine-D-alanine ligase: NLX84_03490, ddlA (NLX84_06730).
L-Glutamine <=> D-Glutamine (R00579, EC 5.1.1.10). Catalysed by amino-acid racemase: NLX84_17725.
D-Glutamine => D-Glutamate. D-Glutamine + H2O <=> D-Glutamate + Ammonia (R01579, EC 3.5.1.2). Catalysed by glutaminase: glsB (NLX84_21030).
D-Glutamate => UDP-N-acetylmuramoyl-L-alanyl-D-glutamate. ATP + UDP-N-acetylmuramoyl-L-alanine + D-Glutamate <=> ADP + Orthophosphate + UDP-N-acetylmuramoyl-L-alanyl-D-glutamate (R02783, EC 6.3.2.9). Catalysed by UDP-N-acetylmuramoylalanine--D-glutamate ligase: murD (NLX84_03470).
N-Acetyl-D-glutamate <=> N-Acetyl-L-glutamate (R13097, EC 5.1.1.25). Catalysed by L-Ala-D/L-Glu epimerase / N-acetyl-D-glutamate racemase: ycjG (NLX84_13160).
L-Glutamate <=> D-Glutamate (R00260, EC 5.1.1.3). Catalysed by glutamate racemase: murI (NLX84_24165).
L-Serine <=> D-Serine (R00589, EC 5.1.1.10). Catalysed by amino-acid racemase: NLX84_17725.
D-Serine <=> Pyruvate. D-Serine <=> Pyruvate + Ammonia (R00221, EC 4.3.1.18). Catalysed by D-serine dehydratase: NLX84_12650.
L-Ornithine <=> D-Ornithine (R00672, EC 5.1.1.10). Catalysed by amino-acid racemase: NLX84_17725.
D-Phenylalanine => Phenylpyruvate. D-Phenylalanine + H2O + Quinone <=> Phenylpyruvate + Ammonia + Hydroquinone (R01374, EC 1.4.5.1). Catalysed by D-amino-acid dehydrogenase: NLX84_13885.
L-Cysteine <=> D-Cysteine (R00903, EC 5.1.1.10). Catalysed by amino-acid racemase: NLX84_17725.
D-Cysteine => Pyruvate. D-Cysteine + H2O <=> Hydrogen sulfide + Ammonia + Pyruvate (R01874, EC 4.4.1.15). Catalysed by D-cysteine desulfhydrase: NLX84_14755.
LL-2,6-Diaminoheptanedioate <=> meso-2,6-Diaminoheptanedioate (R02735, EC 5.1.1.7). Catalysed by diaminopimelate epimerase: dapF (NLX84_00670), dapF (NLX84_06880).
meso-2,6-Diaminoheptanedioate => L-Lysine. meso-2,6-Diaminoheptanedioate <=> L-Lysine + CO2 (R00451, EC 4.1.1.20). Catalysed by diaminopimelate decarboxylase: lysA (NLX84_19930).
L-Lysine <=> D-Lysine (R00460, EC 5.1.1.10). Catalysed by amino-acid racemase: NLX84_17725.
Pseudopaline + NADP+ + H2O <=> N-[(3S)-3-Amino-3-carboxypropyl]-L-histidine + 2-Oxoglutarate + NADPH + H+ (R13703). Catalysed by staphylopine/pseudopaline/yersinopine dehydrogenase: NLX84_10750.

[Modules complete in this genome]
Hydroxyproline degradation, trans-4-hydroxy-L-proline => 2-oxoglutarate (M00948)
